Organism: Allium sativum
Source: MapMan bin assignment (PLAZA 5.0)

Component TFC1/Tau95 (1):
Asa3G04708

Component TFC2/YY1 (2):
Asa5G04477, Asa8G04579

Promotor-binding component TFC3 (2):
Asa7G01994, Asa4G03065

Component TFC4/Tau131 (3):
Asa0G01332, Asa1G00053, Asa5G05899

Component TFC7/Tau55 (1):
Asa7G06633

MapMan bin: RNA biosynthesis > RNA polymerase III-dependent transcription > TFIIIc transcription factor complex
Identifier: 15.4.4
Parent bin: RNA biosynthesis > RNA polymerase III-dependent transcription
Child terms with annotated genes: RNA biosynthesis > RNA polymerase III-dependent transcription > TFIIIc transcription factor complex > component TFC1/Tau95 (1); RNA biosynthesis > RNA polymerase III-dependent transcription > TFIIIc transcription factor complex > component TFC2/YY1 (2); RNA biosynthesis > RNA polymerase III-dependent transcription > TFIIIc transcription factor complex > promotor-binding component TFC3 (2); RNA biosynthesis > RNA polymerase III-dependent transcription > TFIIIc transcription factor complex > component TFC4/Tau131 (3); RNA biosynthesis > RNA polymerase III-dependent transcription > TFIIIc transcription factor complex > component TFC7/Tau55 (1)
